Ribosome 30S subunit in Belliella baltica DSM 15883

Genome GCF_000265405.1 (Bacteroidota); 21 of 21 orthologous groups present.

- RpsA, Ribosomal protein S1 (COG0539): BELBA_RS18560 (WP_014774218.1, 589 aa)
- RpsB, Ribosomal protein S2 (COG0052): BELBA_RS09195 (WP_014772439.1, 253 aa)
- RpsC, Ribosomal protein S3 (COG0092): BELBA_RS08410 (WP_014772300.1, 244 aa)
- RpsD, Ribosomal protein S4 or related protein (COG0522): BELBA_RS08510 (WP_014772317.1, 201 aa)
- RpsE, Ribosomal protein S5 (COG0098): BELBA_RS08465 (WP_014772309.1, 172 aa)
- RpsF, Ribosomal protein S6 (COG0360): BELBA_RS15405 (WP_014773609.1, 123 aa)
- RpsG, Ribosomal protein S7 (COG0049): BELBA_RS08365 (WP_014772292.1, 155 aa)
- RpsH, Ribosomal protein S8 (COG0096): BELBA_RS08450 (WP_014772306.1, 131 aa)
- RpsI, Ribosomal protein S9 (COG0103): BELBA_RS09200 (WP_014772440.1, 128 aa)
- RpsJ, Ribosomal protein S10 (COG0051): BELBA_RS08375 (WP_014772294.1, 101 aa)
- RpsK, Ribosomal protein S11 (COG0100): BELBA_RS08505 (WP_014772316.1, 132 aa)
- RpsL, Ribosomal protein S12 (COG0048): BELBA_RS08360 (WP_014772291.1, 127 aa)
- RpsM, Ribosomal protein S13 (COG0099): BELBA_RS08500 (WP_014772315.1, 125 aa)
- RpsN, Ribosomal protein S14 (COG0199): BELBA_RS08445 (WP_014772305.1, 89 aa)
- RpsO, Ribosomal protein S15P/S13E (COG0184): BELBA_RS13405 (WP_014773232.1, 91 aa)
- RpsP, Ribosomal protein S16 (COG0228): BELBA_RS06070 (WP_041779543.1, 190 aa)
- RpsQ, Ribosomal protein S17 (COG0186): BELBA_RS08425 (WP_014772302.1, 87 aa)
- RpsR, Ribosomal protein S18 (COG0238): BELBA_RS15410 (WP_014773610.1, 83 aa)
- RpsS, Ribosomal protein S19 (COG0185): BELBA_RS08400 (WP_009034213.1, 92 aa)
- RpsT, Ribosomal protein S20 (COG0268): BELBA_RS00135 (WP_014770717.1, 84 aa)
- RpsU, Ribosomal protein S21 (COG0828): BELBA_RS02620 (WP_014771205.1, 64 aa)
